A KEGG organism pathway
Organism: Phenylobacterium zucineum (Prokaryotes > Bacteria > Alphaproteobacteria > Phenylobacterium)
Projected from a reference pathway through KEGG orthologs, so not all of it need apply to this organism.

Genes
- PHZ_c2913: aspartate racemase [K01779; EC 5.1.1.13]
- PHZ_c1977: aspartate racemase [K01779; EC 5.1.1.13]

The pathway described above: Nonribosomal peptide structures - Phenylobacterium zucineum
KEGG pathway pzu01054
Class: Metabolism > Metabolism of terpenoids and polyketides
